trn
Organism: Drosophila melanogaster

Ligands in cell-cell communication lists:
1. CG4998: listed by FlyPhoneDB2; other; moderate rank; prediction
2. CG7432: listed by FlyPhoneDB2; other; moderate rank; prediction
3. CG8172: listed by FlyPhoneDB2; other; moderate rank; prediction
4. Hml: listed by FlyPhoneDB2; other; moderate rank; prediction
5. Rtnl1: listed by FlyPhoneDB2; other; moderate rank; prediction
6. Sb (Serine proteinase stubble): listed by FlyPhoneDB2; other; moderate rank; prediction
7. kek1: listed by FlyPhoneDB2; other; moderate rank; prediction
8. kek2: listed by FlyPhoneDB2; other; moderate rank; prediction
9. sli (Protein slit): listed by FlyPhoneDB2; other; moderate rank; prediction